A KEGG organism pathway
Organism: Microbulbifer sp. THAF38 (Prokaryotes > Bacteria > other Gammaproteobacteria > Microbulbifer)
Derived from the reference map by orthology, which does not show that the pathway is active here.

## Interactions and regulation (reference wiring, genes placed by orthology)
  C18G peptide activates phoQ.
  phoQ activates phoP.
  cpxA activates ompR.
  ompR induces expression of amiC, mucD/degP1, dsbA and ppiA.
  mdtA2 group (mdtA2, mdtA3, bepF2, ttgA) binds acrF group (acrF, bepE1, bepG1, acrB).
  The complex of mdtA2 group + acrF group binds tolC/FIU95_08940 [tolC].
  lpxA activates KDO2-lipid A.

## Genes
  phoQ (FIU95_14440): Sensor protein PhoQ [K07637; EC 2.7.13.3]
  phoP (FIU95_14445): Transcriptional regulatory protein PhoP [K07660]
  cpxA (FIU95_06240): Sensor protein CpxA [K07640; EC 2.7.13.3]
  ompR (FIU95_06245): Transcriptional regulatory protein OmpR [K07662]
  amiC (FIU95_01145): N-acetylmuramoyl-L-alanine amidase AmiC precursor [K01448; EC 3.5.1.28]
  mucD (FIU95_06690): putative periplasmic serine endoprotease DegP-like precursor [K04771; EC 3.4.21.107]
  degP1 (FIU95_17665): putative periplasmic serine endoprotease DegP-like precursor [K04771; EC 3.4.21.107]
  dsbA (FIU95_00330): Thiol:disulfide interchange protein DsbA precursor [K03673; EC 1.8.4.15]
  ppiA (FIU95_06190): Peptidyl-prolyl cis-trans isomerase A precursor [K03767; EC 5.2.1.8]
  mdtA2 (FIU95_01780): Multidrug resistance protein MdtA precursor [K03585]
  mdtA3 (FIU95_02750): Multidrug resistance protein MdtA precursor [K03585]
  bepF2 (FIU95_05865): Efflux pump periplasmic linker BepF [K03585]
  ttgA (FIU95_10185): Toluene efflux pump periplasmic linker protein TtgA precursor [K03585]
  acrF (FIU95_01775): Multidrug export protein AcrF [K18138]
  bepE1 (FIU95_02755): Efflux pump membrane transporter BepE [K18138]
  bepG1 (FIU95_05860): Efflux pump membrane transporter BepG [K18138]
  acrB (FIU95_10180): Multidrug efflux pump subunit AcrB [K18138]
  FIU95_08940: Outer membrane efflux protein [K12340]
  tolC (FIU95_18975): Outer membrane protein TolC precursor [K12340]
  lpxA (FIU95_06380): Acyl-[acyl-carrier-protein]--UDP-N-acetylglucosamine O-acyltransferase [K00677; EC 2.3.1.129]

This pathway is Cationic antimicrobial peptide (CAMP) resistance - Microbulbifer sp. THAF38.
KEGG pathway mict01503
Class: Human Diseases > Drug resistance: antimicrobial
